Organism: Chenopodium quinoa
Source: MapMan bin assignment (MapMan store resource 546)

Pentakisphosphate (4):
aur62038045-ra, aur62019450-ra, aur62014493-ra, aur62044165-ra

Polyphosphate multikinase (3):
aur62008871-ra, aur62031839-ra, aur62032430-ra

Polyphosphate (10):
aur62002081-ra, aur62005617-ra, aur62007310-ra, aur62018694-ra, aur62024113-ra, aur62027029-ra, aur62028198-ra, aur62030872-ra, aur62034963-ra, aur62035773-ra

Trisphosphate (2):
aur62002485-ra, aur62023707-ra

Bifunctional pyrophosphate phosphatase (2):
aur62018295-ra, aur62031653-ra

MapMan bin: Multi-process regulation > phosphatidylinositol and inositol phosphate system > biosynthesis > inositol phosphate kinase activities
Identifier: 27.6.1.5
Parent bin: Multi-process regulation > phosphatidylinositol and inositol phosphate system > biosynthesis
Child terms with annotated genes: Multi-process regulation > phosphatidylinositol and inositol phosphate system > biosynthesis > inositol phosphate kinase activities > inositol pentakisphosphate kinase (IPK1) (4); Multi-process regulation > phosphatidylinositol and inositol phosphate system > biosynthesis > inositol phosphate kinase activities > inositol polyphosphate multikinase (IPK2) (3); Multi-process regulation > phosphatidylinositol and inositol phosphate system > biosynthesis > inositol phosphate kinase activities > inositol polyphosphate kinase (ITPK) (10); Multi-process regulation > phosphatidylinositol and inositol phosphate system > biosynthesis > inositol phosphate kinase activities > inositol trisphosphate kinase (ITPK4) (2); Multi-process regulation > phosphatidylinositol and inositol phosphate system > biosynthesis > inositol phosphate kinase activities > bifunctional inositol pyrophosphate kinase and phosphatase (VIP) (2)
